One subsystem of Path2Models BMID000000141591, a genome-scale metabolic model of Rickettsia montanensis (strain OSU 85-930): 26 reactions and 25 genes.
The model assigns no subsystems; reactions are grouped by the KEGG pathway of their KEGG reaction, so a group may be only a fragment of its pathway. Arrows are two-way because the pipeline did not curate directions.

reaction | equation | compartment | EC | gene rule | PMID
ATP:UMP phosphotransferase | UDP + ADP ⇌ ATP + UMP(2-) | intracellular | 2.7.4.14, 2.7.4.22, 2.7.4.25, 2.7.4.4 | MCI_05195 or MCI_00825 | -
ATP:UDP phosphotransferase | H(+) + UDP + ATP ⇌ UTP (3-) + ADP | intracellular | 2.7.4.6 | MCI_04610 | -
UTP:RNA uridylyltransferase | diphosphate(3-) + A 3'-phosphopolynucleotide ⇌ UTP (3-) + A 3'-phosphopolynucleotide | intracellular | 2.7.7.48, 2.7.7.52, 2.7.7.6 | MCI_01615 or MCI_02120 or MCI_05110 or MCI_05115 | -
polyribonucleotide:phosphate uridylyltransferase | UDP + A 3'-phosphopolynucleotide ⇌ A 3'-phosphopolynucleotide + phosphate | intracellular | 2.7.7.8 | MCI_00410 | -
CTP:RNA cytidylyltransferase (DNA-directed) | A 3'-phosphopolynucleotide + CTP(3-) ⇌ diphosphate(3-) + A 3'-phosphopolynucleotide | intracellular | 2.7.7.48, 2.7.7.6 | MCI_01615 or MCI_02120 or MCI_05110 or MCI_05115 | -
polyribonucleotide:phosphate cytidylyltransferase | CDP + A 3'-phosphopolynucleotide ⇌ A 3'-phosphopolynucleotide + phosphate | intracellular | 2.7.7.8 | MCI_00410 | -
Deoxycytidine triphosphate:DNA deoxynucleotidyltransferase (DNA-directed) | diphosphate(3-) + DNA ⇌ dCTP(3-) + DNA | intracellular | 2.7.7.7 | MCI_00020 or MCI_02850 or MCI_03250 or MCI_03295 or MCI_03950 or MCI_04025 or MCI_05285 or MCI_05430 | -
ATP:dCDP phosphotransferase | H(+) + ATP + dCDP ⇌ dCTP(3-) + ADP | intracellular | 2.7.4.6 | MCI_04610 | -
dCTP aminohydrolase | H(+) + H2O + dCTP(3-) ⇌ NH4(+) + dUTP(3-) | intracellular | 3.5.4.13, 3.5.4.14 | MCI_04700 | -
dUTP nucleotidohydrolase | H2O + dUTP(3-) ⇌ H(+) + diphosphate(3-) + dUMP | intracellular | 3.6.1.19, 3.6.1.23 | MCI_06940 | -
5,10-methylenetetrahydrofolate,NADPH:dUMP C-methyltransferase | H(+) + (6R)-5,10-methylenetetrahydrofolate + dUMP + NADPH ⇌ dTMP + NADP(+) + (6S)-5,6,7,8-tetrahydrofolate | intracellular | 2.1.1.148 | MCI_06210 | -
ATP:dTMP phosphotransferase | dTDP + ADP ⇌ dTMP + ATP | intracellular | 2.7.4.12, 2.7.4.9 | MCI_02500 | -
NADPH:oxidized-thioredoxin oxidoreductase | H(+) + thioredoxin disulfide + NADPH ⇌ thioredoxin + NADP(+) | intracellular | 1.6.4.5, 1.8.1.9 | MCI_00210 or MCI_00305 | -
2'-Deoxyuridine 5'-diphosphate:oxidized-thioredoxin 2'-oxidoreductase | thioredoxin + UDP ⇌ thioredoxin disulfide + H2O + dUDP | intracellular | 1.17.4.1 | MCI_00340 or MCI_00350 | -
ATP:dUDP phosphotransferase | H(+) + ATP + dUDP ⇌ dUTP(3-) + ADP | intracellular | 2.7.4.6 | MCI_04610 | -
ATP:dUMP phosphotransferase | dUDP + ADP ⇌ dUMP + ATP | intracellular | 2.7.4.14, 2.7.4.22, 2.7.4.25, 2.7.4.4, 2.7.4.9, 2.7.4.- | MCI_02500 | -
2'-Deoxycytidine diphosphate:oxidized-thioredoxin 2'-oxidoreductase | thioredoxin + CDP ⇌ thioredoxin disulfide + H2O + dCDP | intracellular | 1.17.4.1 | MCI_00340 or MCI_00350 | -
ATP:dCMP phosphotransferase | dCDP + ADP ⇌ dCMP(2-) + ATP | intracellular | 2.7.4.14, 2.7.4.25, 2.7.4.- | MCI_00825 | -
dCDP nucleotidohydrolase | H2O + dCDP ⇌ H(+) + dCMP(2-) + phosphate | intracellular | 3.6.1.12, 3.6.1.15, 3.6.1.19, 3.6.1.6, 3.6.1.9 | MCI_00825 | -
deoxythymidine triphosphate:DNA deoxynucleotidyltransferase (DNA-directed) | diphosphate(3-) + DNA ⇌ dTTP(3-) + DNA | intracellular | 2.7.7.7 | MCI_00020 or MCI_02850 or MCI_03250 or MCI_03295 or MCI_03950 or MCI_04025 or MCI_05285 or MCI_05430 | -
ATP:dTDP phosphotransferase | H(+) + dTDP + ATP ⇌ dTTP(3-) + ADP | intracellular | 2.7.4.6 | MCI_04610 | -
CTP aminohydrolase | H(+) + H2O + CTP(3-) ⇌ UTP (3-) + NH4(+) | intracellular | 3.5.4.13 | MCI_04700 | -
UTP:ammonia ligase (ADP-forming) | 2 H(+) + CTP(3-) + ADP + phosphate ⇌ UTP (3-) + NH4(+) + ATP | intracellular | 6.3.4.2 | MCI_06810 | -
UTP:L-glutamine amido-ligase (ADP-forming) | 2 H(+) + CTP(3-) + ADP + L-glutamate + phosphate ⇌ UTP (3-) + H2O + ATP + L-glutamine zwitterion | intracellular | 6.3.4.2 | MCI_06810 | -
ATP:CDP phosphotransferase | H(+) + CDP + ATP ⇌ CTP(3-) + ADP | intracellular | 2.7.4.3, 2.7.4.6 | MCI_04610 | -
ATP:CMP phosphotransferase | CDP + ADP ⇌ ATP + CMP | intracellular | 2.7.4.14, 2.7.4.25, 2.7.4.3 | MCI_00825 | -

Subsystem: Pyrimidine metabolism